Organism: Colwellia chukchiensis. Proteins placed by automatic annotation (unreviewed entries).

Member: glycerol-3-phosphate dehydrogenase [NAD(P)(+)] (EC 1.1.1.94); glycerol-3-phosphate dehydrogenase (NAD(+)) (EC 1.1.1.8). Genes: gpsA (SAMN05216262_12317, A0A1H7T9G7)
  sn-glycerol 3-phosphate + NAD(+) = dihydroxyacetone phosphate + NADH + H(+) [RHEA:11092]
  sn-glycerol 3-phosphate + NADP(+) = dihydroxyacetone phosphate + NADPH + H(+) [RHEA:11096]

Pathway: glycerophospholipid metabolism (membrane lipid metabolism) in Colwellia chukchiensis.
